Myo-inositol biosynthesis in Komagataella phaffii CBS 7435

Class: Polyol metabolism. Proteins placed by automatic annotation (unreviewed entries).

Sub-pathway: myo-inositol from D-glucose 6-phosphate
Step 1 of 2: inositol-3-phosphate synthase (EC 5.5.1.4). Genes: INO1 (PP7435_Chr2-0119, F2QQY8)
  D-glucose 6-phosphate = 1D-myo-inositol 3-phosphate [RHEA:10716]
Step 2 of 2: inositol-phosphate phosphatase (EC 3.1.3.25). Genes: INM2 (PP7435_Chr4-0232, F2QYC9)
  a myo-inositol phosphate + H2O = myo-inositol + phosphate [RHEA:24056]
